Fatty acid biosynthesis in Oscillibacter hominis

Class: Lipid metabolism. Proteins placed by automatic annotation (unreviewed entries).

Member: beta-ketoacyl-[acyl-carrier-protein] synthase III (EC 2.3.1.180). Genes: H8790_08175 (A0A7G9B1N4)
  malonyl-[ACP] + acetyl-CoA + H(+) = 3-oxobutanoyl-[ACP] + CO2 + CoA [RHEA:12080]
Member: 3-oxoacyl-[acyl-carrier-protein] reductase (EC 1.1.1.100). Genes: fabG (H8790_08190, A0A7G9B1N7)
  a (3R)-hydroxyacyl-[ACP] + NADP(+) = a 3-oxoacyl-[ACP] + NADPH + H(+) [RHEA:17397]
Member: beta-ketoacyl-[acyl-carrier-protein] synthase I (EC 2.3.1.41); beta-ketoacyl-[acyl-carrier-protein] synthase II (EC 2.3.1.179). Genes: fabF (H8790_08195, A0A7G9B1N8)
  a fatty acyl-[ACP] + malonyl-[ACP] + H(+) = a 3-oxoacyl-[ACP] + holo-[ACP] + CO2 [RHEA:22836]
  (9Z)-hexadecenoyl-[ACP] + malonyl-[ACP] + H(+) = 3-oxo-(11Z)-octadecenoyl-[ACP] + holo-[ACP] + CO2 [RHEA:55040]
Other members. Genes: acpP (H8790_08150, A0A7G9B1M9), H8790_08155 (A0A7G9B1N0), acpP (H8790_01705, A0A7G9B5G5)
